(R)-noradrenaline biosynthesis in Delphinapterus leucas

Class: Catecholamine biosynthesis. Proteins placed by automatic annotation (unreviewed entries).

Sub-pathway: (R)-noradrenaline from dopamine
Step 1 of 1: dopamine beta-monooxygenase (EC 1.14.17.1). Genes: DBH (A0A2Y9NWK2)
  dopamine + 2 L-ascorbate + O2 = (R)-noradrenaline + 2 monodehydro-L-ascorbate radical + H2O [RHEA:19117]
